ethanol degradation II in Globisporangium ultimum
Subsystem of 16bestgem Pythium ultimum, a genome-scale metabolic model of Globisporangium ultimum. It holds 3 reactions and 64 genes.

1. Ethanol:NAD+ oxidoreductase (ALCOHOL-DEHYDROG-RXN)
   ethanol + NAD+ ⇌ H+ + acetaldehyde + NADH  (cytosol)
   Genes: (PYU1_T006384 and PYU1_T006380 and PYU1_T006530 and PYU1_T007637 and PYU1_T004307 and PYU1_T007546 and PYU1_T006386 and PYU1_T005876 and PYU1_T007548 and PYU1_T006388 and PYU1_T006453 and PYU1_T007547 and PYU1_T006379 and PYU1_T015272 and PYU1_T006434 and PYU1_T006387 and PYU1_T007636 and PYU1_T006528 and PYU1_T007549 and PYU1_T006433) or (PYU1_T008596 and PYU1_T008598 and PYU1_T008597) or (PYU1_T001973) or (PYU1_T005517) or (PYU1_T000198) or (PYU1_T004612) or (PYU1_T006384 and PYU1_T006380 and PYU1_T006530 and PYU1_T007637 and PYU1_T007546 and PYU1_T006386 and PYU1_T005876 and PYU1_T007548 and PYU1_T006388 and PYU1_T006453 and PYU1_T007547 and PYU1_T006379 and PYU1_T015272 and PYU1_T006434 and PYU1_T006387 and PYU1_T007636 and PYU1_T006528 and PYU1_T007549 and PYU1_T006433) or (PYU1_T013196 and PYU1_T013242 and PYU1_T013241 and PYU1_T014977 and PYU1_T014989 and PYU1_T007328) or (PYU1_T004307) or (PYU1_T000002 and PYU1_T000006)

2. Acetaldehyde:NAD+ oxidoreductase (RXN66-3)
   acetaldehyde + H2O + NAD+ → acetate + NADH + 2 H+  (cytosol)
   Genes: (PYU1_T000086) or (PYU1_T015296 and PYU1_T012155 and PYU1_T008708 and PYU1_T011060 and PYU1_T011063 and PYU1_T007002 and PYU1_T015253 and PYU1_T011065 and PYU1_T011487) or (PYU1_T006867) or (PYU1_T009261 and PYU1_T009278 and PYU1_T009279 and PYU1_T013942) or (PYU1_T012155 and PYU1_T015296 and PYU1_T011060 and PYU1_T011063 and PYU1_T015253 and PYU1_T011065) or (PYU1_T012900) or (PYU1_T005197) or (PYU1_T007002) or (PYU1_T013942) or (PYU1_T015296 and PYU1_T012155 and PYU1_T011060 and PYU1_T015253 and PYU1_T011065) or (PYU1_T009278 and PYU1_T009279 and PYU1_T009261) or (PYU1_T011063) or (PYU1_T011487) or (PYU1_T013927) or (PYU1_T012070) or (PYU1_T009383)

3. acetate-CoA ligase (ACETATE--COA-LIGASE-RXN)
   CoA + acetate + ATP ⇌ acetyl-CoA + diphosphate + AMP  (cytosol)
   Genes: (PYU1_T014494 and PYU1_T014493 and PYU1_T014497 and PYU1_T014500 and PYU1_T014491) or (PYU1_T014354) or (PYU1_T008755) or (PYU1_T013519 and PYU1_T013527)